Pentose phosphate pathway in Parasutterella muris

Class: Carbohydrate degradation. Proteins placed by automatic annotation (unreviewed entries).

Sub-pathway: D-ribose 5-phosphate from D-ribulose 5-phosphate (non-oxidative stage)
Step 1 of 1: ribose-5-phosphate isomerase (EC 5.3.1.6). Genes: rpiA (E5987_00305, A0A6L6YFS8)
  aldehydo-D-ribose 5-phosphate = D-ribulose 5-phosphate [RHEA:14657]

Sub-pathway: D-glyceraldehyde 3-phosphate and beta-D-fructose 6-phosphate from D-ribose 5-phosphate and D-xylulose 5-phosphate (non-oxidative stage)
Step 2 of 3: transaldolase (EC 2.2.1.2). Genes: tal (E5987_02055, A0A6L6YGM5)
  D-sedoheptulose 7-phosphate + D-glyceraldehyde 3-phosphate = D-erythrose 4-phosphate + beta-D-fructose 6-phosphate [RHEA:17053]
